# Cobalamin transport and metabolism - Novosphingobium resinovorum
KEGG pathway nre04980
Organism: Novosphingobium resinovorum (Prokaryotes > Bacteria > Alphaproteobacteria > Novosphingobium)
Projected from a reference pathway through KEGG orthologs, so not all of it need apply to this organism.
Class: Organismal Systems > Digestive system

## Interactions and regulation (reference wiring, genes placed by orthology)
  Key: -> activation, -| inhibition, => induced expression, =| repressed expression, --- binding, -+- dissociation, ..> indirect effect, -/- lost interaction, ... state change.
  BES08_13075 [MMAB] -> Cob(II)alamin (binding/association)
  Cobamide coenzyme -> BES08_02165 [MUT]

## Genes
  BES08_13075: ATP:cob(I)alamin adenosyltransferase [K00798; EC 2.5.1.17]
  BES08_02165: methylmalonyl-CoA mutase [K01847; EC 5.4.99.2]
  BES08_11260: 5-methyltetrahydrofolate--homocysteine methyltransferase [K00548; EC 2.1.1.13]
  BES08_11270: methionine synthase [K00548; EC 2.1.1.13]
